Organism: Candidatus Regiella insecticola LSR1. Proteins placed by automatic annotation (unreviewed entries).

Sub-pathway: malonyl-CoA from acetyl-CoA
Step 1 of 1: biotin carboxylase (EC 6.3.4.14). Genes: accC (REG_1249, E0WT96)
  N(6)-biotinyl-L-lysyl-[protein] + hydrogencarbonate + ATP = N(6)-carboxybiotinyl-L-lysyl-[protein] + ADP + phosphate + H(+) [RHEA:13501]
Step 1 of 1: acetyl-CoA carboxytransferase (EC 2.1.3.15). Genes: accD (REG_0212, E0WQN6), accA (REG_1280, E0WTC3)
  N(6)-carboxybiotinyl-L-lysyl-[protein] + acetyl-CoA = N(6)-biotinyl-L-lysyl-[protein] + malonyl-CoA [RHEA:54728]

Pathway: malonyl-CoA biosynthesis (lipid metabolism) in Candidatus Regiella insecticola LSR1.
